Membrane Lipid Metabolism in Cryobacterium psychrotolerans CGMCC 1 5382
Subsystem of EMBL GEMs Cryobacterium psychrotolerans CGMCC 1 5382, a genome-scale metabolic model of Cryobacterium psychrotolerans CGMCC 1 5382. It holds 46 reactions and 16 genes.
The model file names no subsystems; reactions are grouped by the subsystem or pathway that their identifiers have in BiGG, VMH, KEGG or MetaCyc, so a group may be only a fragment of its pathway.

reaction | equation | compartment | EC | gene rule | PMID
ACOAD1f: Acyl-CoA dehydrogenase (butanoyl-CoA) | Butanoyl-CoA + Flavin adenine dinucleotide oxidized <=> Crotonoyl-CoA + Flavin adenine dinucleotide reduced | cytosol | 1.3.99.3 | WP_092321385.1 or WP_092322164.1 | -
ECOAH1: 3-hydroxyacyl-CoA dehydratase (3-hydroxybutanoyl-CoA) | (S)-3-Hydroxybutanoyl-CoA <=> Crotonoyl-CoA + H2O | cytosol | 4.2.1.55 | WP_092321388.1 or WP_092324680.1 or WP_092324709.1 | -
ACOAD2f: Acyl-CoA dehydrogenase (hexanoyl-CoA) | Flavin adenine dinucleotide oxidized + Hexanoyl-CoA (n-C6:0CoA) <=> Flavin adenine dinucleotide reduced + Trans-Hex-2-enoyl-CoA | cytosol | 1.3.99.3 | WP_092321385.1 or WP_092322164.1 | -
ECOAH2: 3-hydroxyacyl-CoA dehydratase (3-hydroxyhexanoyl-CoA) | (S)-3-Hydroxyhexanoyl-CoA <=> H2O + Trans-Hex-2-enoyl-CoA | cytosol | 4.2.1.74 | WP_092321388.1 or WP_092324680.1 or WP_092324709.1 | -
ACOAD3f: Acyl-CoA dehydrogenase (octanoyl-CoA) | Flavin adenine dinucleotide oxidized + Octanoyl-CoA (n-C8:0CoA) <=> Flavin adenine dinucleotide reduced + Trans-Oct-2-enoyl-CoA | cytosol | 1.3.99.3 | WP_092321385.1 or WP_092322164.1 | -
ECOAH3: 3-hydroxyacyl-CoA dehydratase (3-hydroxyoctanoyl-CoA) | (S)-3-Hydroxyoctanoyl-CoA <=> H2O + Trans-Oct-2-enoyl-CoA | cytosol | 4.2.1.74 | WP_092321388.1 or WP_092324680.1 or WP_092324709.1 | -
ACOAD5f: Acyl-CoA dehydrogenase (dodecanoyl-CoA) | Dodecanoyl-CoA (n-C12:0CoA) + Flavin adenine dinucleotide oxidized => Trans-Dodec-2-enoyl-CoA + Flavin adenine dinucleotide reduced | cytosol | 1.3.99.3 | WP_092321385.1 or WP_092322164.1 | -
ECOAH5: 3-hydroxyacyl-CoA dehydratase (3-hydroxydodecanoyl-CoA) | (S)-3-Hydroxydodecanoyl-CoA <=> Trans-Dodec-2-enoyl-CoA + H2O | cytosol | 4.2.1.74 | WP_092321388.1 or WP_092324680.1 or WP_092324709.1 | -
ACOAD6f: Acyl-CoA dehydrogenase (tetradecanoyl-CoA) | Flavin adenine dinucleotide oxidized + Tetradecanoyl-CoA (n-C14:0CoA) <=> Flavin adenine dinucleotide reduced + Trans-Tetradec-2-enoyl-CoA | cytosol | 1.3.99.3 | WP_092321385.1 or WP_092322164.1 | -
CTECOAI6: 3-cis-2-trans-enoyl-CoA isomerase | Tetradecenoyl-CoA (n-C14:1CoA) <=> Trans-Tetradec-2-enoyl-CoA | cytosol | 5.3.3.8 | WP_092324680.1 or WP_092325022.1 | -
ECOAH6: 3-hydroxyacyl-CoA dehydratase (3-hydroxytetradecanoyl-CoA) | (S)-3-Hydroxytetradecanoyl-CoA <=> H2O + Trans-Tetradec-2-enoyl-CoA | cytosol | 4.2.1.74 | WP_092321388.1 or WP_092324680.1 or WP_092324709.1 | -
ACOAD8f: Acyl-CoA dehydrogenase (octadecanoyl-CoA) | Flavin adenine dinucleotide oxidized + Stearoyl-CoA (n-C18:0CoA) <=> Flavin adenine dinucleotide reduced + Trans-Octadec-2-enoyl-CoA | cytosol | - | WP_092321385.1 or WP_092322164.1 | -
CTECOAI8: 3-cis-2-trans-enoyl-CoA isomerase | Octadecenoyl-CoA (n-C18:1CoA) <=> Trans-Octadec-2-enoyl-CoA | cytosol | 5.3.3.8 | WP_092324680.1 or WP_092325022.1 | -
ECOAH8: 3-hydroxyacyl-CoA dehydratase (3-hydroxyoctadecanoyl-CoA) | (S)-3-Hydroxyoctadecanoyl-CoA <=> H2O + Trans-Octadec-2-enoyl-CoA | cytosol | 4.2.1.134 | WP_092324680.1 or WP_092324709.1 | -
CTECOAI7: 3-cis-2-trans-enoyl-CoA isomerase | Hexadecenoyl-CoA (n-C16:1CoA) <=> Trans-Hexadec-2-enoyl-CoA | cytosol | 5.3.3.8 | WP_092324680.1 or WP_092325022.1 | -
ACOAD7f: Acyl-CoA dehydrogenase (hexadecanoyl-CoA) | Flavin adenine dinucleotide oxidized + Palmitoyl-CoA (n-C16:0CoA) <=> Flavin adenine dinucleotide reduced + Trans-Hexadec-2-enoyl-CoA | cytosol | 1.3.99.3 | WP_092321385.1 or WP_092322164.1 | -
ECOAH7: 3-hydroxyacyl-CoA dehydratase (3-hydroxyhexadecanoyl-CoA) | (S)-3-Hydroxyhexadecanoyl-CoA <=> H2O + Trans-Hexadec-2-enoyl-CoA | cytosol | 4.2.1.74 | WP_092321388.1 or WP_092324680.1 or WP_092324709.1 | -
ACACT1r: Acetyl-CoA C-acetyltransferase | 2 Acetyl-CoA <=> Acetoacetyl-CoA + Coenzyme A | cytosol | 2.3.1.9 | WP_092321717.1 or WP_092322973.1 or WP_092323853.1 or WP_092324678.1 | -
HACD1: 3-hydroxyacyl-CoA dehydrogenase (acetoacetyl-CoA) | Acetoacetyl-CoA + H+ + Nicotinamide adenine dinucleotide - reduced <=> (S)-3-Hydroxybutanoyl-CoA + Nicotinamide adenine dinucleotide | cytosol | 1.1.1.35 | WP_092324681.1 or WP_092324709.1 | -
HACD1i: 3-hydroxyacyl-CoA dehydrogenase (acetoacetyl-CoA) | (S)-3-Hydroxybutanoyl-CoA + Nicotinamide adenine dinucleotide => Acetoacetyl-CoA + H+ + Nicotinamide adenine dinucleotide - reduced | cytosol | 1.1.1.35 | WP_092322975.1 or WP_092324709.1 or WP_092325022.1 | -
KAT1: 3-ketoacyl-CoA thiolase | Acetoacetyl-CoA + Coenzyme A => 2 Acetyl-CoA | cytosol | 2.3.1.9 | WP_092324711.1 | -
ACACT2r: Acetyl-CoA C-acyltransferase (butanoyl-CoA) (r) | Acetyl-CoA + Butanoyl-CoA <=> 3-Oxohexanoyl-CoA + Coenzyme A | cytosol | 2.3.1.9 | WP_092322973.1 or WP_092323853.1 | -
HACD2: 3-hydroxyacyl-CoA dehydrogenase (3-oxohexanoyl-CoA) | 3-Oxohexanoyl-CoA + H+ + Nicotinamide adenine dinucleotide - reduced <=> (S)-3-Hydroxyhexanoyl-CoA + Nicotinamide adenine dinucleotide | cytosol | 1.1.1.35 | WP_092324681.1 or WP_092324709.1 | -
HACD2i: 3-hydroxyacyl-CoA dehydrogenase (3-oxohexanoyl-CoA) | (S)-3-Hydroxyhexanoyl-CoA + Nicotinamide adenine dinucleotide => 3-Oxohexanoyl-CoA + H+ + Nicotinamide adenine dinucleotide - reduced | cytosol | 1.1.1.35 | WP_092322975.1 or WP_092324709.1 or WP_092325022.1 | -
ACACT3r: Acetyl-CoA C-acyltransferase (hexanoyl-CoA) (r) | Acetyl-CoA + Hexanoyl-CoA (n-C6:0CoA) <=> 3-Oxooctanoyl-CoA + Coenzyme A | cytosol | 2.3.1.9 | WP_092322973.1 or WP_092323853.1 | -
HACD3: 3-hydroxyacyl-CoA dehydrogenase (3-oxooctanoyl-CoA) | 3-Oxooctanoyl-CoA + H+ + Nicotinamide adenine dinucleotide - reduced <=> (S)-3-Hydroxyoctanoyl-CoA + Nicotinamide adenine dinucleotide | cytosol | 1.1.1.35 | WP_092324681.1 or WP_092324709.1 | -
HACD3i: 3-hydroxyacyl-CoA dehydrogenase (3-oxooctanoyl-CoA) | (S)-3-Hydroxyoctanoyl-CoA + Nicotinamide adenine dinucleotide => 3-Oxooctanoyl-CoA + H+ + Nicotinamide adenine dinucleotide - reduced | cytosol | 1.1.1.35 | WP_092322975.1 or WP_092324709.1 or WP_092325022.1 | -
ACACT4r: Acetyl-CoA C-acyltransferase (octanoyl-CoA) (r) | Acetyl-CoA + Octanoyl-CoA (n-C8:0CoA) <=> 3-Oxodecanoyl-CoA + Coenzyme A | cytosol | 2.3.1.9 | WP_092322973.1 or WP_092323853.1 | -
HACD4: 3-hydroxyacyl-CoA dehydrogenase (3-oxodecanoyl-CoA) | 3-Oxodecanoyl-CoA + H+ + Nicotinamide adenine dinucleotide - reduced <=> (S)-3-Hydroxydecanoyl-CoA + Nicotinamide adenine dinucleotide | cytosol | 1.1.1.35 | WP_092324681.1 or WP_092324709.1 | -
ECOAH4: 3-hydroxyacyl-CoA dehydratase (3-hydroxydecanoyl-CoA) | (S)-3-Hydroxydecanoyl-CoA <=> Trans-Dec-2-enoyl-CoA + H2O | cytosol | 4.2.1.74 | WP_092321388.1 or WP_092324680.1 or WP_092324709.1 | -
ACOAD4f: Acyl-CoA dehydrogenase (decanoyl-CoA) | Decanoyl-CoA (n-C10:0CoA) + Flavin adenine dinucleotide oxidized <=> Trans-Dec-2-enoyl-CoA + Flavin adenine dinucleotide reduced | cytosol | 1.3.99.3 | WP_092321385.1 or WP_092322164.1 | -
HACD4i: 3-hydroxyacyl-CoA dehydrogenase (3-oxodecanoyl-CoA) | (S)-3-Hydroxydecanoyl-CoA + Nicotinamide adenine dinucleotide => 3-Oxodecanoyl-CoA + H+ + Nicotinamide adenine dinucleotide - reduced | cytosol | 1.1.1.35 | WP_092322975.1 or WP_092324709.1 or WP_092325022.1 | -
ACACT6r: Acetyl-CoA C-acyltransferase (dodecanoyl-CoA) (r) | Acetyl-CoA + Dodecanoyl-CoA (n-C12:0CoA) <=> 3-Oxotetradecanoyl-CoA + Coenzyme A | cytosol | 2.3.1.9 | WP_092322973.1 or WP_092323853.1 | -
HACD6: 3-hydroxyacyl-CoA dehydrogenase (3-oxotetradecanoyl-CoA) | 3-Oxotetradecanoyl-CoA + H+ + Nicotinamide adenine dinucleotide - reduced <=> (S)-3-Hydroxytetradecanoyl-CoA + Nicotinamide adenine dinucleotide | cytosol | 1.1.1.35 | WP_092324681.1 or WP_092324709.1 | -
HACD6i: 3-hydroxyacyl-CoA dehydrogenase (3-oxotetradecanoyl-CoA) | (S)-3-Hydroxytetradecanoyl-CoA + Nicotinamide adenine dinucleotide => 3-Oxotetradecanoyl-CoA + H+ + Nicotinamide adenine dinucleotide - reduced | cytosol | 1.1.1.35 | WP_092322975.1 or WP_092324709.1 or WP_092325022.1 | -
ACACT7r: Acetyl-CoA C-acyltransferase (tetradecanoyl-CoA) (r) | Acetyl-CoA + Tetradecanoyl-CoA (n-C14:0CoA) <=> 3-Oxohexadecanoyl-CoA + Coenzyme A | cytosol | 2.3.1.9 | WP_092322973.1 or WP_092323853.1 | -
HACD7: 3-hydroxyacyl-CoA dehydrogenase (3-oxohexadecanoyl-CoA) | 3-Oxohexadecanoyl-CoA + H+ + Nicotinamide adenine dinucleotide - reduced <=> (S)-3-Hydroxyhexadecanoyl-CoA + Nicotinamide adenine dinucleotide | cytosol | 1.1.1.35 | WP_092324681.1 or WP_092324709.1 | -
HACD7i: 3-hydroxyacyl-CoA dehydrogenase (3-oxohexadecanoyl-CoA) | (S)-3-Hydroxyhexadecanoyl-CoA + Nicotinamide adenine dinucleotide => 3-Oxohexadecanoyl-CoA + H+ + Nicotinamide adenine dinucleotide - reduced | cytosol | 1.1.1.35 | WP_092322975.1 or WP_092324709.1 or WP_092325022.1 | -
ACACT8r: Acetyl-CoA acyltransferase (hexadecanoyl-CoA), (r) | 3-Oxooctadecanoyl-CoA + Coenzyme A <=> Acetyl-CoA + Palmitoyl-CoA (n-C16:0CoA) | cytosol | - | WP_092322973.1 | -
ACCOAC: Acetyl-CoA carboxylase | Acetyl-CoA + ATP + Bicarbonate => ADP + H+ + Malonyl-CoA + Phosphate | cytosol | 6.4.1.2 | WP_092321080.1 and WP_092323227.1 | -
MCOATA: Malonyl-CoA-ACP transacylase | Acyl carrier protein + Malonyl-CoA <=> Coenzyme A + Malonyl-[acyl-carrier protein] | cytosol | 2.3.1.86 | WP_092321787.1 | -
ACACT5r: Acetyl-CoA C-acyltransferase (decanoyl-CoA) (r) | 3-Oxododecanoyl-CoA + Coenzyme A => Acetyl-CoA + Decanoyl-CoA (n-C10:0CoA) | cytosol | 2.3.1.9 | WP_092322973.1 or WP_092323853.1 | -
HACD5: 3-hydroxyacyl-CoA dehydrogenase (3-oxododecanoyl-CoA) | 3-Oxododecanoyl-CoA + H+ + Nicotinamide adenine dinucleotide - reduced <=> (S)-3-Hydroxydodecanoyl-CoA + Nicotinamide adenine dinucleotide | cytosol | 1.1.1.35 | WP_092324681.1 or WP_092324709.1 | -
HACD5i: 3-hydroxyacyl-CoA dehydrogenase (3-oxododecanoyl-CoA) | (S)-3-Hydroxydodecanoyl-CoA + Nicotinamide adenine dinucleotide => 3-Oxododecanoyl-CoA + H+ + Nicotinamide adenine dinucleotide - reduced | cytosol | 1.1.1.35 | WP_092322975.1 or WP_092324709.1 or WP_092325022.1 | -
HACD8: 3-hydroxyacyl-CoA dehydrogenase (3-oxooctadecanoyl-CoA), peroxisomal | 3-Oxooctadecanoyl-CoA + H+ + Nicotinamide adenine dinucleotide - reduced <=> (S)-3-Hydroxyoctadecanoyl-CoA + Nicotinamide adenine dinucleotide | cytosol | 1.1.1.35 | WP_092324681.1 or WP_092324709.1 | -
HACD8i: 3-hydroxyacyl-CoA dehydrogenase (3-oxooctadecanoyl-CoA) | (S)-3-Hydroxyoctadecanoyl-CoA + Nicotinamide adenine dinucleotide => 3-Oxooctadecanoyl-CoA + H+ + Nicotinamide adenine dinucleotide - reduced | cytosol | 1.1.1.35 | WP_092324709.1 or WP_092325022.1 | -

Genes: WP_092321717.1, WP_092322973.1, WP_092323853.1, WP_092324678.1, WP_092321080.1, WP_092323227.1, WP_092321385.1, WP_092322164.1, WP_092324680.1, WP_092325022.1, WP_092321388.1, WP_092324709.1, WP_092324681.1, WP_092322975.1, WP_092324711.1, WP_092321787.1